A KEGG organism pathway
Organism: Pantoea eucrina (Prokaryotes > Bacteria > Enterobacteria > Pantoea)
Genes are placed on KEGG's reference pathway by orthology. The organism may not use every step.

Reactions:
  Nicotinate D-ribonucleotide <=> Deamino-NAD+. ATP + Nicotinate D-ribonucleotide <=> Diphosphate + Deamino-NAD+ (R03005, EC 2.7.7.1, 2.7.7.18). Catalysed by nicotinate-nucleotide adenylyltransferase: nadD (LAC65_04350); HTH-type transcriptional regulator, transcriptional repressor of NAD biosynthesis genes: nadR (LAC65_02250).
  Deamino-NAD+ => NAD+. ATP + Deamino-NAD+ + Ammonia <=> AMP + Diphosphate + NAD+ (R00189, EC 6.3.1.5). Catalysed by NAD+ synthase: nadE (LAC65_06655).
  Succinate semialdehyde => Succinate. Succinate semialdehyde + NAD+ + H2O <=> Succinate + NADH + H+ (R00713, EC 1.2.1.16, 1.2.1.24). Catalysed by succinate-semialdehyde dehydrogenase / glutarate-semialdehyde dehydrogenase: LAC65_14240; succinate-semialdehyde dehydrogenase: LAC65_17905.
  Succinate semialdehyde => Succinate. Succinate semialdehyde + NADP+ + H2O <=> Succinate + NADPH + H+ (R00714, EC 1.2.1.16, 1.2.1.79). Catalysed by succinate-semialdehyde dehydrogenase / glutarate-semialdehyde dehydrogenase: LAC65_14240; succinate-semialdehyde dehydrogenase: LAC65_17905.
  Nicotinate D-ribonucleotide <=> Nicotinate. Nicotinate D-ribonucleotide + Diphosphate + ADP + Orthophosphate <=> Nicotinate + 5-Phospho-alpha-D-ribose 1-diphosphate + ATP + H2O + H+ (R01724, EC 6.3.4.21). Catalysed by nicotinate phosphoribosyltransferase: pncB (LAC65_05555).
  Nicotinate D-ribonucleotide => Nicotinate D-ribonucleoside. Nicotinate D-ribonucleotide + H2O <=> Nicotinate D-ribonucleoside + Orthophosphate (R03346, EC 3.1.3.5). Catalysed by 5'-nucleotidase: LAC65_04465; 5'/3'-nucleotidase: surE (LAC65_12525); 5'-nucleotidase / UDP-sugar diphosphatase: ushA (LAC65_04050).
  Nicotinate D-ribonucleoside <=> Nicotinate. Nicotinate D-ribonucleoside + Orthophosphate <=> Nicotinate + alpha-D-Ribose 1-phosphate + H+ (R02295, EC 2.4.2.1). Catalysed by purine-nucleoside phosphorylase: deoD (LAC65_13355).
  Deamino-NAD+ => Nicotinate D-ribonucleotide. Deamino-NAD+ + H2O <=> AMP + Nicotinate D-ribonucleotide (R03004, EC 3.6.1.22, 3.6.1.9). Catalysed by NAD+ diphosphatase: nudC (LAC65_00805); nucleoside triphosphate diphosphatase: mazG (LAC65_12615).
  Nicotinamide => Nicotinate. Nicotinamide + H2O <=> Nicotinate + Ammonia (R01268, EC 3.5.1.19). Catalysed by nicotinamidase/pyrazinamidase: pncA (LAC65_08340).
  NAD+ => Nicotinamide D-ribonucleotide. NAD+ + H2O <=> AMP + Nicotinamide D-ribonucleotide (R00103, EC 3.6.1.22, 3.6.1.9). Catalysed by NAD+ diphosphatase: nudC; nucleoside triphosphate diphosphatase: mazG.
  Nicotinamide D-ribonucleotide <=> NAD+. ATP + Nicotinamide D-ribonucleotide <=> Diphosphate + NAD+ (R00137, EC 2.7.7.1, 2.7.7.18). Catalysed by nicotinate-nucleotide adenylyltransferase: nadD; HTH-type transcriptional regulator, transcriptional repressor of NAD biosynthesis genes: nadR.
  NAD+ => NADP+. ATP + NAD+ <=> ADP + NADP+ (R00104, EC 2.7.1.23). Catalysed by NAD+ kinase: nadK (LAC65_12105).
  NAD+ <=> NADP+. NADPH + NAD+ <=> NADP+ + NADH (R00112, EC 1.6.1.1). Catalysed by NAD(P) transhydrogenase: sthA (LAC65_15360).
  NAD+ => Nicotinamide. NAD+ + Histone N6-acetyl-L-lysine + H2O <=> Nicotinamide + Histone-L-lysine + O-Acetyl-ADP-ribose + H+ (R10633, EC 2.3.1.286). Catalysed by NAD-dependent protein deacetylase/lipoamidase: cobB (LAC65_06235).
  NAD+ => Nicotinamide. NAD+ + Protein N6-acetyl-L-lysine + H2O <=> Nicotinamide + Protein lysine + O-Acetyl-ADP-ribose + H+ (R10634, EC 2.3.1.286). Catalysed by NAD-dependent protein deacetylase/lipoamidase: cobB.
  Nicotinamide D-ribonucleotide => Nicotinate D-ribonucleotide. Nicotinamide D-ribonucleotide + H2O <=> Nicotinate D-ribonucleotide + Ammonia (R02322, EC 3.5.1.42). Catalysed by nicotinamide-nucleotide amidase: pncC (LAC65_12465).
  Nicotinamide D-ribonucleotide => Nicotinamide-beta-riboside. Nicotinamide D-ribonucleotide + H2O <=> Nicotinamide-beta-riboside + Orthophosphate (R02323, EC 3.1.3.5). Catalysed by 5'-nucleotidase: LAC65_04465; 5'/3'-nucleotidase: surE; 5'-nucleotidase / UDP-sugar diphosphatase: ushA.
  Nicotinamide-beta-riboside <=> Nicotinamide. Nicotinamide-beta-riboside + Orthophosphate <=> Nicotinamide + alpha-D-Ribose 1-phosphate (R02294, EC 2.4.2.1). Catalysed by purine-nucleoside phosphorylase: deoD.
  Nicotinamide-beta-riboside => Nicotinamide D-ribonucleotide. ATP + Nicotinamide-beta-riboside <=> ADP + Nicotinamide D-ribonucleotide (R02324, EC 2.7.1.22). Catalysed by HTH-type transcriptional regulator, transcriptional repressor of NAD biosynthesis genes: nadR.

This pathway is Nicotinate and nicotinamide metabolism - Pantoea eucrina.
KEGG pathway per00760
Class: Metabolism > Metabolism of cofactors and vitamins
